Organism: Candidatus Nitrospira nitrificans. Proteins placed by automatic annotation (unreviewed entries).

Sub-pathway: L-glutamate 5-semialdehyde from L-glutamate
Step 1 of 2: glutamate 5-kinase (EC 2.7.2.11). Genes: proB (COMA2_120125, A0A0S4L9E7)
  L-glutamate + ATP = L-glutamyl 5-phosphate + ADP [RHEA:14877]
Step 2 of 2: glutamate-5-semialdehyde dehydrogenase (EC 1.2.1.41). Genes: proA (COMA2_120145, A0A0S4L6T3), proA (COMA2_120011, A0A0S4LCW5)
  L-glutamate 5-semialdehyde + phosphate + NADP(+) = L-glutamyl 5-phosphate + NADPH + H(+) [RHEA:19541]

Sub-pathway: L-proline from L-glutamate 5-semialdehyde
Step 1 of 1: pyrroline-5-carboxylate reductase (EC 1.5.1.2). Genes: proC (COMA2_190027, A0A0S4LFP1)
  L-proline + NAD(+) = (S)-1-pyrroline-5-carboxylate + NADH + 2 H(+) [RHEA:14105]
  L-proline + NADP(+) = (S)-1-pyrroline-5-carboxylate + NADPH + 2 H(+) [RHEA:14109]

Pathway: L-proline biosynthesis (amino-acid biosynthesis) in Candidatus Nitrospira nitrificans.
